A KEGG organism pathway
Organism: Poriferisphaera corsica (Prokaryotes > Bacteria > Planctomycetota > Poriferisphaera)
The steps and any description are KEGG's general ones. This genome's genes are matched to them by orthology.

Reactions
D-Glucose 1-phosphate => dTDP-glucose. dTTP + D-Glucose 1-phosphate <=> Diphosphate + dTDP-glucose (R02328, EC 2.7.7.24). Catalysed by glucose-1-phosphate thymidylyltransferase: gtaB (KS4_25130), rmlA (KS4_31860).
dTDP-glucose => dTDP-4-oxo-6-deoxy-D-glucose. dTDP-glucose <=> dTDP-4-oxo-6-deoxy-D-glucose + H2O (R06513, EC 4.2.1.46). Catalysed by dTDP-glucose 4,6-dehydratase: rfbB (KS4_31850).

The pathway described above: Acarbose and validamycin biosynthesis - Poriferisphaera corsica
KEGG pathway pcor00525
Class: Metabolism > Biosynthesis of other secondary metabolites
